# Caffeine metabolism - Thermothelomyces thermophilus
KEGG pathway mtm00232
Organism: Thermothelomyces thermophilus (Eukaryotes > Fungi > Ascomycetes > Sordariomycetes)
Genes are placed on KEGG's reference pathway by orthology. The organism may not use every step.
Class: Metabolism > Biosynthesis of other secondary metabolites

Reactions
- 1-Methylxanthine => 1-Methyluric acid. 1-Methylxanthine + H2O + Oxygen <=> 1-Methyluric acid + Hydrogen peroxide (R07942, EC 1.17.3.2). Catalysed by xanthine dehydrogenase/oxidase: MYCTH_2311689.
- 1,3,7-Trimethyluric acid => 3,6,8-Trimethylallantoin. 1,3,7-Trimethyluric acid + Oxygen + 2 H2O <=> 3,6,8-Trimethylallantoin + CO2 + Hydrogen peroxide (R07981, EC 1.7.3.3). Catalysed by urate oxidase: MYCTH_2315024.
- 1,7-Dimethylxanthine => 1,7-Dimethyluric acid. 1,7-Dimethylxanthine + Oxygen + H2O <=> 1,7-Dimethyluric acid + Hydrogen peroxide (R07977, EC 1.17.3.2). Catalysed by xanthine dehydrogenase/oxidase: MYCTH_2311689.
- Theobromine => 3,7-Dimethyluric acid. Theobromine + H2O + Oxygen <=> 3,7-Dimethyluric acid + Hydrogen peroxide (R07978, EC 1.17.3.2). Catalysed by xanthine dehydrogenase/oxidase: MYCTH_2311689.
- 7-Methylxanthine => 7-Methyluric acid. 7-Methylxanthine + Oxygen + H2O <=> 7-Methyluric acid + Hydrogen peroxide (R07979, EC 1.17.3.2). Catalysed by xanthine dehydrogenase/oxidase: MYCTH_2311689.
